Pathway: Steroid biosynthesis - Gossypium hirsutum (upland cotton)
KEGG pathway ghi00100
Organism: Gossypium hirsutum (upland cotton) (Eukaryotes > Plants > Eudicots > Mallow family)
The steps and any description are KEGG's general ones. This genome's genes are matched to them by orthology.
Class: Metabolism > Lipid metabolism

[Phytosterol biosynthesis, squalene 2,3-epoxide => campesterol/sitosterol (module M00917, complete in this genome)]
(1) (S)-2,3-Epoxysqualene <=> Cycloartenol (R03200, EC 5.4.99.8). Catalysed by cycloartenol synthase: 107906370, 107926281, 107938607, 107958480, 121220183.
(2) Cycloartenol => 24-Methylidenecycloartanol. Cycloartenol + S-Adenosyl-L-methionine <=> 24-Methylidenecycloartanol + S-Adenosyl-L-homocysteine (R07481, EC 2.1.1.41). Catalysed by sterol 24-C-methyltransferase: 107915814, 107950679.
(3) 24-Methylidenecycloartanol => 3beta-Hydroxy-4beta,14alpha-dimethyl-9beta,19-cyclo-5alpha-ergost-24(24(1))-en-4alpha-carboxylate. 24-Methylidenecycloartanol + 6 Ferrocytochrome b5 + 3 Oxygen + 6 H+ <=> 3beta-Hydroxy-4beta,14alpha-dimethyl-9beta,19-cyclo-5alpha-ergost-24(24(1))-en-4alpha-carboxylate + 6 Ferricytochrome b5 + 4 H2O (R12377, EC 1.14.18.10). Catalysed by plant 4,4-dimethylsterol C-4alpha-methyl-monooxygenase: 107890661, 107896508, 107919482, 107919503, 107926922, 107931276, 107936415, 107945640, 107945641, 107946958.
(4) 3beta-Hydroxy-4beta,14alpha-dimethyl-9beta,19-cyclo-5alpha-ergost-24(24(1))-en-4alpha-carboxylate => Cycloeucalenone. 3beta-Hydroxy-4beta,14alpha-dimethyl-9beta,19-cyclo-5alpha-ergost-24(24(1))-en-4alpha-carboxylate + NAD+ <=> Cycloeucalenone + NADH + CO2 + H+ (R12371, EC 1.1.1.418). Catalysed by plant 3beta-hydroxysteroid-4alpha-carboxylate 3-dehydrogenase: 107896916, 107901017, 107903885, 107914644, 107927476, 107938719, 107957226, 107961633.
(5) Cycloeucalenone => Cycloeucalenol. Reaction R12399. No gene is listed for this step.
(6) Cycloeucalenol <=> Obtusifoliol (R03775, EC 5.5.1.9). Catalysed by cycloeucalenol cycloisomerase: 107941049, 121232048.
(7) Obtusifoliol => 4alpha-Methyl-5alpha-ergosta-8,14,24(28)-trien-3beta-ol. Obtusifoliol + 3 [Reduced NADPH---hemoprotein reductase] + 3 Oxygen <=> 4alpha-Methyl-5alpha-ergosta-8,14,24(28)-trien-3beta-ol + Formate + 3 [Oxidized NADPH---hemoprotein reductase] + 4 H2O (R05731, EC 1.14.14.154). Catalysed by sterol 14alpha-demethylase: 107896963, 107909508, 107941348, 107946187.
(8) 4alpha-Methyl-5alpha-ergosta-8,14,24(28)-trien-3beta-ol => 4alpha-Methylfecosterol. 4alpha-Methyl-5alpha-ergosta-8,14,24(28)-trien-3beta-ol + NADPH + H+ <=> 4alpha-Methylfecosterol + NADP+ (R07483, EC 1.3.1.70). Catalysed by Delta14-sterol reductase: 107905357, 107942121.
(9) 4alpha-Methylfecosterol <=> 24-Methylenelophenol (R07484, EC 5.3.3.5). Catalysed by cholestenol Delta-isomerase: 107888454, 107888521.
(10) 24-Methylenelophenol => 24-Ethylidenelophenol. S-Adenosyl-L-methionine + 24-Methylenelophenol <=> S-Adenosyl-L-homocysteine + 24-Ethylidenelophenol (R05776, EC 2.1.1.143). Catalysed by 24-methylenesterol C-methyltransferase: 107904984, 107905551, 107937575, 107959396.
(11) 24-Ethylidenelophenol => 4alpha-Carboxy-stigmasta-7,24(24(1))-dien-3beta-ol. 24-Ethylidenelophenol + 6 Ferrocytochrome b5 + 3 Oxygen + 6 H+ <=> 4alpha-Carboxy-stigmasta-7,24(24(1))-dien-3beta-ol + 6 Ferricytochrome b5 + 4 H2O (R12379, EC 1.14.18.11). Catalysed by plant 4alpha-monomethylsterol monooxygenase: 107934820, 107944828, 107950248, 107950322.
(12) 4alpha-Carboxy-stigmasta-7,24(24(1))-dien-3beta-ol => Avenastenone. 4alpha-Carboxy-stigmasta-7,24(24(1))-dien-3beta-ol + NAD+ <=> Avenastenone + NADH + CO2 + H+ (R12376, EC 1.1.1.418). Catalysed by plant 3beta-hydroxysteroid-4alpha-carboxylate 3-dehydrogenase: 107896916, 107901017, 107903885, 107914644, 107927476, 107938719, 107957226, 107961633.
(13) Avenastenone => Delta7-Avenasterol. Reaction R12401. No gene is listed for this step.
(14) Delta7-Avenasterol => 5-Dehydroavenasterol. Delta7-Avenasterol + 2 Ferrocytochrome b5 + Oxygen + 2 H+ <=> 5-Dehydroavenasterol + 2 Ferricytochrome b5 + 2 H2O (R07486, EC 1.14.19.20). Catalysed by Delta7-sterol 5-desaturase: 107934227, 107953438.
(15) 5-Dehydroavenasterol <=> Isofucosterol (R07487, EC 1.3.1.21). Catalysed by 7-dehydrocholesterol reductase: 107925075, 107930432.
(16) Isofucosterol => beta-Sitosterol. Isofucosterol + NADPH + H+ <=> beta-Sitosterol + NADP+ (R07488, EC 1.3.1.-). Catalysed by Delta24-sterol reductase: 107913489, 107919941.
(17) From the product of step 9: 24-Methylenelophenol => 3beta-Hydroxyergosta-7,24(24(1))-dien-4alpha-carboxylate. 24-Methylenelophenol + 6 Ferrocytochrome b5 + 3 Oxygen + 6 H+ <=> 3beta-Hydroxyergosta-7,24(24(1))-dien-4alpha-carboxylate + 6 Ferricytochrome b5 + 4 H2O (R12378, EC 1.14.18.11). Catalysed by plant 4alpha-monomethylsterol monooxygenase: 107934820, 107944828, 107950248, 107950322.
(18) 3beta-Hydroxyergosta-7,24(24(1))-dien-4alpha-carboxylate => Episterone. 3beta-Hydroxyergosta-7,24(24(1))-dien-4alpha-carboxylate + NAD+ <=> Episterone + NADH + CO2 + H+ (R12375, EC 1.1.1.418). Catalysed by plant 3beta-hydroxysteroid-4alpha-carboxylate 3-dehydrogenase: 107896916, 107901017, 107903885, 107914644, 107927476, 107938719, 107957226, 107961633.
(19) Episterone => Episterol. Reaction R12400. No gene is listed for this step.
(20) Episterol => 5-Dehydroepisterol. Episterol + 2 Ferrocytochrome b5 + Oxygen + 2 H+ <=> 5-Dehydroepisterol + 2 Ferricytochrome b5 + 2 H2O (R07491, EC 1.14.19.20). Catalysed by Delta7-sterol 5-desaturase: 107934227, 107953438.
(21) 5-Dehydroepisterol <=> 24-Methylenecholesterol (R07492, EC 1.3.1.21). Catalysed by 7-dehydrocholesterol reductase: 107925075, 107930432.
(22) 24-Methylenecholesterol => Campesterol. 24-Methylenecholesterol + NADPH + H+ <=> Campesterol + NADP+ (R07493, EC 1.3.1.-). Catalysed by Delta24-sterol reductase: 107913489, 107919941.

[Cholesterol biosynthesis, FPP => cholesterol (module M00101, partly present)]
(1) trans,trans-Farnesyl diphosphate => Presqualene diphosphate. 2 trans,trans-Farnesyl diphosphate <=> Diphosphate + Presqualene diphosphate (R00702, EC 2.5.1.21). Catalysed by farnesyl-diphosphate farnesyltransferase: 107908820, 107928014, 107928928, 107937000.
(2) Presqualene diphosphate => Squalene. Presqualene diphosphate + NADPH + H+ <=> Diphosphate + Squalene + NADP+ (R02872, EC 2.5.1.21). Catalysed by farnesyl-diphosphate farnesyltransferase: 107908820, 107928014, 107928928, 107937000.
(3) Squalene => (S)-2,3-Epoxysqualene. Squalene + Oxygen + [Reduced NADPH---hemoprotein reductase] <=> (S)-2,3-Epoxysqualene + [Oxidized NADPH---hemoprotein reductase] + H2O (R02874, EC 1.14.14.17). Catalysed by squalene monooxygenase: 107898505, 107898506, 107898507, 107898509, 107898510, 107898512, 107905167, 107908577, 107916766, 107930592, 107934884, 107934890, 107934901, 107934916, 107934957, 107935261, 107938317, 107938857, 107950526, 107957887.
(4) (S)-2,3-Epoxysqualene => Lanosterol. Reaction R03199. No gene is listed for this step.
(5) Lanosterol => 4,4-Dimethyl-5alpha-cholesta-8,14,24-trien-3beta-ol. Lanosterol + 3 [Reduced NADPH---hemoprotein reductase] + 3 Oxygen <=> 4,4-Dimethyl-5alpha-cholesta-8,14,24-trien-3beta-ol + Formate + 3 [Oxidized NADPH---hemoprotein reductase] + 4 H2O (R05640, EC 1.14.14.154). Catalysed by sterol 14alpha-demethylase: 107896963, 107909508, 107941348, 107946187.
(6) 4,4-Dimethyl-5alpha-cholesta-8,14,24-trien-3beta-ol => 14-Demethyllanosterol. 14-Demethyllanosterol + NADP+ <=> 4,4-Dimethyl-5alpha-cholesta-8,14,24-trien-3beta-ol + NADPH + H+ (R05639, EC 1.3.1.70). Catalysed by Delta14-sterol reductase: 107905357, 107942121.
(7) 14-Demethyllanosterol => 4alpha-Methylzymosterol-4-carboxylate. Reaction R07509. No gene is listed for this step.
(8) 4alpha-Methylzymosterol-4-carboxylate => 3-Keto-4-methylzymosterol. Reaction R07494. No gene is listed for this step.
(9) 3-Keto-4-methylzymosterol => 4alpha-Methylzymosterol. Reaction R07495. No gene is listed for this step.
(10) 4alpha-Methylzymosterol => 4alpha-Carboxy-5alpha-cholesta-8,24-dien-3beta-ol. Reaction R12403. No gene is listed for this step.
(11) 4alpha-Carboxy-5alpha-cholesta-8,24-dien-3beta-ol => Zymosterone. Reaction R12404. No gene is listed for this step.
(12) Zymosterone => Zymosterol. Reaction R12405. No gene is listed for this step.
(13) Zymosterol <=> 5alpha-Cholest-8-en-3beta-ol. Zymosterol + NADPH + H+ <=> 5alpha-Cholest-8-en-3beta-ol + NADP+ (R07498, EC 1.3.1.72). Catalysed by Delta24-sterol reductase: 107913489, 107919941.
(14) 5alpha-Cholest-8-en-3beta-ol => Lathosterol. Lathosterol <=> 5alpha-Cholest-8-en-3beta-ol (R03353, EC 5.3.3.5). Catalysed by cholestenol Delta-isomerase: 107888454, 107888521.
(15) Lathosterol => 7-Dehydrocholesterol. Lathosterol + 2 Ferrocytochrome b5 + Oxygen + 2 H+ <=> 7-Dehydrocholesterol + 2 Ferricytochrome b5 + 2 H2O (R07215, EC 1.14.19.20). Catalysed by Delta7-sterol 5-desaturase: 107934227, 107953438.
(16) 7-Dehydrocholesterol => Cholesterol. Cholesterol + NAD+ <=> 7-Dehydrocholesterol + NADH + H+ (R01451, EC 1.3.1.21). Catalysed by 7-dehydrocholesterol reductase: 107925075, 107930432. Alternatively: Cholesterol + NADP+ <=> 7-Dehydrocholesterol + NADPH + H+ (R01456, EC 1.3.1.21). Catalysed by 7-dehydrocholesterol reductase: 107925075, 107930432.

[Further reactions]
* Zymosterol => Fecosterol. S-Adenosyl-L-methionine + Zymosterol <=> S-Adenosyl-L-homocysteine + Fecosterol (R04427, EC 2.1.1.41). Catalysed by sterol 24-C-methyltransferase: 107915814, 107950679.
* beta-Sitosterol => Stigmasterol. beta-Sitosterol + NADPH + H+ + Oxygen <=> Stigmasterol + NADP+ + 2 H2O (R07489, EC 1.14.19.41). Catalysed by sterol 22-desaturase: 107901888, 107905877, 107905878, 107942637, 121203644.
* Episterol => 5,7,24(28)-Ergostatrienol. Episterol + 2 Ferrocytochrome b5 + Oxygen + 2 H+ <=> 5,7,24(28)-Ergostatrienol + 2 Ferricytochrome b5 + 2 H2O (R07505). Catalysed by Delta7-sterol 5-desaturase: 107934227, 107953438.
* 24-Methylenecholesterol => 24-epi-Campesterol. 24-Methylenecholesterol + NADPH + H+ <=> 24-epi-Campesterol + NADP+ (R11096, EC 1.3.1.-). Catalysed by Delta24-sterol reductase: 107913489, 107919941.
* 24-epi-Campesterol => Brassicasterol. 24-epi-Campesterol + NADPH + H+ + Oxygen <=> Brassicasterol + NADP+ + 2 H2O (R11097, EC 1.14.19.41). Catalysed by sterol 22-desaturase: 107901888, 107905877, 107905878, 107942637, 121203644.
* Lanosterol <=> 24,25-Dihydrolanosterol. Lanosterol + NADPH + H+ <=> 24,25-Dihydrolanosterol + NADP+ (R03689, EC 1.3.1.72). Catalysed by Delta24-sterol reductase: 107913489, 107919941.
* Lanosterol => 4,4-Dimethyl-5alpha-cholesta-8,14,24-trien-3beta-ol. Lanosterol + 6 Reduced ferredoxin + 6 H+ + 3 Oxygen <=> 4,4-Dimethyl-5alpha-cholesta-8,14,24-trien-3beta-ol + Formate + 6 Oxidized ferredoxin + 4 H2O (R12323, EC 1.14.15.36). Catalysed by sterol 14alpha-demethylase: 107896963, 107909508, 107941348, 107946187.
* 14-Demethyllanosterol <=> 4,4-Dimethyl-5alpha-cholesta-8-en-3beta-ol. 14-Demethyllanosterol + NADPH + H+ <=> 4,4-Dimethyl-5alpha-cholesta-8-en-3beta-ol + NADP+ (R07499, EC 1.3.1.72). Catalysed by Delta24-sterol reductase: 107913489, 107919941.
* Zymosterol <=> 5alpha-Cholesta-7,24-dien-3beta-ol (R04804, EC 5.3.3.5). Catalysed by cholestenol Delta-isomerase: 107888454, 107888521.
* 7-Dehydrodesmosterol <=> 7-Dehydrocholesterol. 7-Dehydrodesmosterol + NADPH + H+ <=> 7-Dehydrocholesterol + NADP+ (R07507, EC 1.3.1.72). Catalysed by Delta24-sterol reductase: 107913489, 107919941.
* Lathosterol <=> 5alpha-Cholesta-7,24-dien-3beta-ol. Lathosterol + NADP+ <=> 5alpha-Cholesta-7,24-dien-3beta-ol + NADPH + H+ (R05703, EC 1.3.1.72). Catalysed by Delta24-sterol reductase: 107913489, 107919941.
* Cholesterol <=> Desmosterol. Cholesterol + NADP+ <=> Desmosterol + H+ + NADPH (R01457, EC 1.3.1.72). Catalysed by Delta24-sterol reductase: 107913489, 107919941.
* Cholesterol ester => Cholesterol. Cholesterol ester + H2O <=> Cholesterol + Fatty acid (R01462, EC 3.1.1.13). Catalysed by lysosomal acid lipase/cholesteryl ester hydrolase: 107910982, 107938270, 107953372, 107954708, 107955053, 107955719; TAG lipase / steryl ester hydrolase / phospholipase A2 / LPA acyltransferase: 107935538, 107954455.

[Compounds on the reference map, across all species]
Cholesterol; trans,trans-Farnesyl diphosphate; Squalene; (S)-2,3-Epoxysqualene; 7-Dehydrocholesterol; Lathosterol; Calcidiol; Calcitriol; Ergosterol; Lanosterol; beta-Sitosterol; Campesterol; Desmosterol; Cycloartenol; Obtusifoliol; Cycloeucalenol; Cholesterol ester; Presqualene diphosphate; 5alpha-Cholest-8-en-3beta-ol; Fecosterol; 4alpha-Methylzymosterol; 7-Dehydrodesmosterol; 14-Demethyllanosterol; 24,25-Dihydrolanosterol; Zymosterol; 5alpha-Cholesta-7,24-dien-3beta-ol; Ergosta-5,7,22,24(28)-tetraen-3beta-ol; Vitamin D2; Stigmasterol; Vitamin D3; Secalciferol; Brassicasterol; Isofucosterol; 24-Methylidenecycloartanol; 4,4-Dimethyl-5alpha-cholesta-8,14,24-trien-3beta-ol; 4alpha-Methyl-5alpha-ergosta-8,14,24(28)-trien-3beta-ol; 24-Methylenelophenol; 24-Ethylidenelophenol; 4alpha-Methylfecosterol; Episterol; 5-Dehydroepisterol; 24-Methylenecholesterol; Delta7-Avenasterol; 5-Dehydroavenasterol; 4alpha-Methylzymosterol-4-carboxylate; 3-Keto-4-methylzymosterol; 4,4-Dimethyl-5alpha-cholesta-8-en-3beta-ol; Calcitetrol; 24-epi-Campesterol; 4alpha-Carboxy-5alpha-cholesta-8,24-dien-3beta-ol; 3beta-Hydroxy-4beta,14alpha-dimethyl-9beta,19-cyclo-5alpha-ergost-24(24(1))-en-4alpha-carboxylate; 3beta-Hydroxyergosta-7,24(24(1))-dien-4alpha-carboxylate; 4alpha-Carboxy-stigmasta-7,24(24(1))-dien-3beta-ol; Cycloeucalenone; Episterone; Avenastenone; Zymosterone

[Modules complete in this genome]
* Phytosterol biosynthesis, squalene 2,3-epoxide => campesterol/sitosterol (M00917)

[Related pathways]
* Terpenoid backbone biosynthesis; Brassinosteroid biosynthesis
